S-adenosyl-L-methionine biosynthesis in Pigmentiphaga kullae

Class: Amino-acid biosynthesis. Proteins placed by automatic annotation (unreviewed entries).

Sub-pathway: S-adenosyl-L-methionine from L-methionine
Step 1 of 1: methionine adenosyltransferase (EC 2.5.1.6). Genes: metK (EV675_0444, A0A4V2F3K5)
  L-methionine + ATP + H2O = S-adenosyl-L-methionine + phosphate + diphosphate [RHEA:21080]
